# Vesicle trafficking > endocytic trafficking > Retromer-mediated protein recycling > regulatory factor (SNX2)

Organism: Asparagus officinalis
Source: MapMan bin assignment (PLAZA 5.0)

Genes assigned to this bin (2):
- evm.TU.AsparagusV1_02.335.V1.1
- evm.TU.AsparagusV1_07.617.V1.1

Identifier: 22.4.2.3
Parent bin: Vesicle trafficking > endocytic trafficking > Retromer-mediated protein recycling
